GDP-L-fucose biosynthesis via de novo pathway in Methylobacterium radiodurans

Class: Nucleotide-sugar biosynthesis. Proteins placed by automatic annotation (unreviewed entries).

Sub-pathway: GDP-L-fucose from GDP-alpha-D-mannose
Step 2 of 2: GDP-L-fucose synthase (EC 1.1.1.271). Genes: fcl (DK427_00645, A0A2U8VM22)
  GDP-beta-L-fucose + NADP(+) = GDP-4-dehydro-alpha-D-rhamnose + NADPH + H(+) [RHEA:18885]
